5-phospho-alpha-D-ribose 1-diphosphate biosynthesis in Parafrankia irregularis

Class: Metabolic intermediate biosynthesis. Proteins placed by automatic annotation (unreviewed entries).

Sub-pathway: 5-phospho-alpha-D-ribose 1-diphosphate from D-ribose 5-phosphate (route I)
Step 1 of 1: ribose-phosphate diphosphokinase (EC 2.7.6.1). Genes: prs (Ga0074812_121134, A0A0S4QTW9)
  D-ribose 5-phosphate + ATP = 5-phospho-alpha-D-ribose 1-diphosphate + AMP + H(+) [RHEA:15609]
